A KEGG organism pathway
Organism: Solanum pennellii (Eukaryotes > Plants > Eudicots > Nightshade family)
Derived from the reference map by orthology, which does not show that the pathway is active here.

Genes:
  107014478: luminal-binding protein 5 [K09490; EC 5.6.1.10]
  107015454: mediator of RNA polymerase II transcription subunit 37a [K09490; EC 5.6.1.10]
  107021803: luminal-binding protein 4-like [K09490; EC 5.6.1.10]
  107028456: luminal-binding protein [K09490; EC 5.6.1.10]
  107004566: eIF-2-alpha kinase GCN2 isoform X1 [K16196; EC 2.7.11.1]
  107002399: autophagy-related protein 8i [K08341]
  107011693: autophagy-related protein 8C-like [K08341]
  107012830: autophagy-related protein 8C-like isoform X1 [K08341]
  107024185: autophagy-related protein 8C [K08341]
  107026670: autophagy-related protein 8f isoform X1 [K08341]
  107028794: autophagy-related protein 8f [K08341]
  107032079: autophagy-related protein 8C [K08341]
  107007081: heat shock cognate protein 80-like [K04079]
  107012688: heat shock protein 83 [K04079]
  107023349: heat shock protein 83-like [K04079]
  107025633: heat shock cognate protein 80 isoform X2 [K04079]
  107015401: uncharacterized protein LOC107015401 [K23010; EC 3.4.24.-]
  107002475: lon protease homolog 1, mitochondrial-like [K08675; EC 3.4.21.53]
  107014923: eukaryotic translation initiation factor 2 subunit alpha homolog [K03237]
  107023729: eukaryotic translation initiation factor 2 subunit beta [K03238]
  107007247: eukaryotic translation initiation factor 2 subunit gamma-like [K03242]
  107008037: eukaryotic translation initiation factor 2 subunit gamma-like [K03242]
  107020817: eukaryotic translation initiation factor 2 subunit gamma-like [K03242]
  107006815: translation initiation factor eIF-2B subunit alpha-like [K03239]
  107007365: translation initiation factor eIF-2B subunit alpha-like [K03239]
  107004852: translation initiation factor eIF-2B subunit beta-like [K03754]
  107031378: translation initiation factor eIF-2B subunit beta-like isoform X1 [K03754]
  107002874: translation initiation factor eIF-2B subunit gamma isoform X1 [K03241]
  107007520: translation initiation factor eIF-2B subunit delta-like isoform X1 [K03680]
  107011750: translation initiation factor eIF-2B subunit delta isoform X1 [K03680]
  107008004: translation initiation factor eIF-2B subunit epsilon-like [K03240]
  trnI-CAU (34925848): tRNA-Ile [K14230]
  trnfM-CAU (34925850): tRNA-Met [K14230]
  trnI-CAU (34925926): tRNA-Ile [K14230]
  trnM-CAU (34925962): tRNA-Met [K14230]
  trnI(CAT) (34925971): tRNA-Met [K14230]
  trnI(CAT) (34925973): tRNA-Met [K14230]
  trnM(CAT) (34925976): tRNA-Met [K14230]
  trnL(CAA) (34926005): tRNA-Leu [K14230]
  trnM(CAT) (34926021): tRNA-Met [K14230]
  107008456: serine/threonine-protein phosphatase PP1 [K06269; EC 3.1.3.16]
  107020659: serine/threonine-protein phosphatase PP1-like isoform X1 [K06269; EC 3.1.3.16]
  107021185: serine/threonine-protein phosphatase PP1 isozyme 3 [K06269; EC 3.1.3.16]
  107023554: serine/threonine-protein phosphatase PP1 isozyme 2 [K06269; EC 3.1.3.16]
  107023708: serine/threonine-protein phosphatase PP1 isozyme 1 [K06269; EC 3.1.3.16]
  107023754: serine/threonine-protein phosphatase PP1 isozyme 2-like [K06269; EC 3.1.3.16]
  107029321: serine/threonine-protein phosphatase PP1-like [K06269; EC 3.1.3.16]
  107005431: heat shock 70 kDa protein, mitochondrial [K04043]
  107007815: heat shock 70 kDa protein, mitochondrial-like [K04043]
  107002531: ruBisCO large subunit-binding protein subunit beta, chloroplastic [K04077; EC 5.6.1.7]
  107004410: ruBisCO large subunit-binding protein subunit alpha [K04077; EC 5.6.1.7]
  107008785: chaperonin 60 subunit alpha 2, chloroplastic [K04077; EC 5.6.1.7]
  107014501: ruBisCO large subunit-binding protein subunit beta, chloroplastic-like [K04077; EC 5.6.1.7]
  107015305: chaperonin CPN60-like 2, mitochondrial [K04077; EC 5.6.1.7]
  107020422: chaperonin CPN60-2, mitochondrial [K04077; EC 5.6.1.7]
  107020507: ruBisCO large subunit-binding protein subunit beta, chloroplastic isoform X2 [K04077; EC 5.6.1.7]
  107031475: chaperonin CPN60-2, mitochondrial-like isoform X1 [K04077; EC 5.6.1.7]
  107002769: serine/threonine-protein kinase TOR isoform X1 [K07203; EC 2.7.11.1]
  107031079: regulatory-associated protein of TOR 1 [K07204]
  107015361: target of rapamycin complex subunit LST8-1 [K08266]
  107002597: telomere length regulation protein TEL2 homolog [K11137]
  107007361: uncharacterized protein LOC107007361 [K20403]

Name of this pathway: Integrated stress response (ISR) signaling pathway - Solanum pennellii
KEGG pathway spen04156
Class: Cellular Processes > Cell growth and death
